Amino acid metabolism > degradation > branched-chain amino acid > branched-chain alpha-keto acid dehydrogenase complex
Erigeron canadensis, MapMan bin assignment (PLAZA 5.0)

Identifier: 4.2.7.2
Parent bin: Amino acid metabolism > degradation > branched-chain amino acid
Child terms with annotated genes: Amino acid metabolism > degradation > branched-chain amino acid > branched-chain alpha-keto acid dehydrogenase complex > E1 2-oxoisovalerate dehydrogenase subcomplex (3); Amino acid metabolism > degradation > branched-chain amino acid > branched-chain alpha-keto acid dehydrogenase complex > lipoamide acyltransferase component E2 (1); Amino acid metabolism > degradation > branched-chain amino acid > branched-chain alpha-keto acid dehydrogenase complex > dihydrolipoamide dehydrogenase component E3 (2)

Amino acid metabolism > degradation > branched-chain amino acid > branched-chain alpha-keto acid dehydrogenase complex > E1 2-oxoisovalerate dehydrogenase subcomplex (3):
ECA238G3960 ECA246G3750 ECA248G2158

Amino acid metabolism > degradation > branched-chain amino acid > branched-chain alpha-keto acid dehydrogenase complex > lipoamide acyltransferase component E2 (1):
- ECA246G2476

Amino acid metabolism > degradation > branched-chain amino acid > branched-chain alpha-keto acid dehydrogenase complex > dihydrolipoamide dehydrogenase component E3 (2):
ECA233G2463, ECA233G4399
